phosphatidylcholine biosynthesis II

Organism: Rosa chinensis
Source: RchinensisCyc enzyme list, placed on PMN pathways by enzyme name (computationally predicted pathway/genome database)

Reaction steps:
1. S-adenosyl-L-methionine + O-phosphoethanolamine => H+ + S-adenosyl-L-homocysteine + N-methylethanolamine phosphate (EC 2.1.1.103; 2.1.1.103-RXN)
   enzyme: phosphoethanolamine N-methyltransferase, encoded by RcHm_v2.0_Chr2g0173431, RcHm_v2.0_Chr6g0286861, RcHm_v2.0_Chr6g0287841, RcHm_v2.0_Chr5g0029261, RcHm_v2.0_Chr3g0488691, RcHm_v2.0_Chr4g0393501, RcHm_v2.0_Chr7g0178471, RcHm_v2.0_Chr1g0368331
2. S-adenosyl-L-methionine + N-methylethanolamine phosphate => H+ + N-dimethylethanolamine phosphate + S-adenosyl-L-homocysteine (EC 2.1.1.103; RXN-5642)
   no enzyme is linked to this step in the database
3. S-adenosyl-L-methionine + N-dimethylethanolamine phosphate => H+ + phosphocholine + S-adenosyl-L-homocysteine (EC 2.1.1.103; RXN-5643)
   no enzyme is linked to this step in the database
4. H+ + phosphocholine + CTP => CDP-choline + diphosphate (EC 2.7.7.15; 2.7.7.15-RXN)
   enzyme: CTP:phosphocholine cytidylyltransferase, encoded by RcHm_v2.0_Chr5g0020751, RcHm_v2.0_Chr3g0475161, RcHm_v2.0_Chr1g0346781, RcHm_v2.0_Chr1g0358911, RcHm_v2.0_Chr2g0103211, RcHm_v2.0_Chr2g0153491, RcHm_v2.0_Chr4g0420211, RcHm_v2.0_Chr1g0367521
5. a 1,2-diacyl-sn-glycerol + CDP-choline => a phosphatidylcholine + CMP + H+ (EC 2.7.8.2; RXN-5781)
   enzyme: diacylglycerol cholinephosphotransferase, encoded by RcHm_v2.0_Chr2g0135261, RcHm_v2.0_Chr4g0436691

Genes (18): RcHm_v2.0_Chr2g0173431, RcHm_v2.0_Chr6g0286861, RcHm_v2.0_Chr6g0287841, RcHm_v2.0_Chr5g0029261, RcHm_v2.0_Chr3g0488691, RcHm_v2.0_Chr4g0393501, RcHm_v2.0_Chr7g0178471, RcHm_v2.0_Chr1g0368331, RcHm_v2.0_Chr5g0020751, RcHm_v2.0_Chr3g0475161, RcHm_v2.0_Chr1g0346781, RcHm_v2.0_Chr1g0358911, RcHm_v2.0_Chr2g0103211, RcHm_v2.0_Chr2g0153491, RcHm_v2.0_Chr4g0420211, RcHm_v2.0_Chr1g0367521, RcHm_v2.0_Chr2g0135261, RcHm_v2.0_Chr4g0436691

Identifier: PWY4FS-2
Pathway class: Phosphatidylcholine Biosynthesis
Evidence in the reference record: experimental
References: PMID 11115895, 16666464, 16666397, 7998981

Summary (from the reference record of this pathway):
Phosphatidylcholine is one of the major constituents of membrane phospholipids (see superpathway of phospholipid biosynthesis II (plants)). The phosphatidylcholine biosynthetic pathways vary among different organisms. There are at least four alternative routes have been reported in plants. Two additional routes were reported in animals[PMID 438165] and bacteria[PMID 10858449]. 1) The Kennedy pathway (phosphatidylcholine biosynthesis I) depends on choline kinase and on the availability of choline. 2) The second pathway (depicted here) depends on three consecutive N-methylation steps that are carried out on phospho-bases, phosphoethanolamine, phospho-N-methylethanolamine, and phospho-N-dimethylethanolamine. 3) The third pathway (phosphatidylcholine biosynthesis III) depends on an initial N-methylation with phospho-base phosphoethanolamine, and followed by two downstream N-methylations on phosphatidyl-bases, phosphatidyl-N-methylethanolamine and phosphatidyl-N-dimethylethanolamine. In plants, phosphatidyl-N-methylethanolamine is believed to be derived from CDP-methylethanolamine, whereas in animals, it is a direct methylation product from phosphatidylethanolamine[PMID 438165]. 4) The forth pathway (phosphatidylcholine biosynthesis IV) depends on two N-methylations with phospho-base phosphoethanolamine and phospho-N-methylethanolamine, followed by a downstream N-methylation on phosphatidyl-base phosphatidyl-N-dimethylethanolamine. Radio tracer experiments with crude cell extracts suggested such a pathway in Lemna and carrot[PMID 16666464], but not in soybean. An Arabidopsis gene (AtNMT1) was isolated through functional complementation of a yeast mutant deficient in phosphatidylcholine. Assay of the AtNMT1 recombinant enzyme indicated that it catalyzes three sequential methylations of phosphoethanolamine to form phosphocholine[PMID 11115895].
